# Coenzyme metabolism > thiamine pyrophosphate biosynthesis > hydroxymethylpyrimidine diphosphate biosynthesis > thiamine monophosphate phosphatase (Th2)

Organism: Carica papaya
Source: MapMan bin assignment (PLAZA 5.0)

Genes assigned to this bin (3):
- Cpa.g.sc87.32
- Cpa.g.sc51.3
- Cpa.g.sc87.31

Identifier: 7.2.1.3
Parent bin: Coenzyme metabolism > thiamine pyrophosphate biosynthesis > hydroxymethylpyrimidine diphosphate biosynthesis
